EMBL GEMs Methylomicrobium agile ATCC 35068: Alanine and Aspartate Metabolism
Organism: Methylomicrobium agile ATCC 35068
5 reactions and 7 genes.
The model file names no subsystems; reactions are grouped by the subsystem or pathway that their identifiers have in BiGG, VMH, KEGG or MetaCyc, so a group may be only a fragment of its pathway.

1. Alanine racemase, EC 5.1.1.1
   L-Alanine <=> D-Alanine  (cytosol)
   Genes: WP_031431724.1

2. L-alanine transaminase, EC 2.6.1.2
   2-Oxoglutarate + L-Alanine <=> L-Glutamate + Pyruvate  (cytosol)
   Genes: WP_005370950.1 or WP_031431045.1 or WP_031431121.1

3. Aspartate transaminase, EC 2.6.1.1
   2-Oxoglutarate + L-Aspartate <=> L-Glutamate + Oxaloacetate  (cytosol)
   Genes: WP_005370950.1 or WP_005373118.1 or WP_031431121.1

4. L-asparaginase, EC 3.5.1.38
   L-Asparagine + H2O => L-Aspartate + Ammonium  (cytosol)
   Genes: WP_005369323.1

5. L-aspartate oxidase, EC 1.4.3.2
   L-Aspartate + H2O + O2 => Hydrogen peroxide + Ammonium + Oxaloacetate  (cytosol)
   Genes: WP_005374806.1